Organism: Sporomusa termitida DSM 4440, genome GCF_007641255.1 (Negativicutes); 9 of 10 orthologous groups of one pathway present.

- ThrA, Homoserine dehydrogenase (COG0460; EC 1.1.1.3): SPTER_RS10170 (WP_144350314.1, 430 aa)
- MetA, Homoserine O-succinyltransferase (COG1897; EC 2.3.1.46): SPTER_RS21030 (WP_144352186.1, 318 aa)
- MetC, Cystathionine gamma-synthase (COG0626; EC 2.5.1.48): SPTER_RS02650 (WP_144348931.1, 392 aa), SPTER_RS02905 (WP_144348977.1, 380 aa), SPTER_RS06405 (WP_144349562.1, 377 aa), SPTER_RS20420 (WP_144352083.1, 424 aa)
- MET2, Homoserine O-acetyltransferase (COG2021; EC 2.3.1.31): SPTER_RS03375 (WP_144349056.1, 403 aa), SPTER_RS15335 (WP_170233293.1, 363 aa)
- MET17, O-acetylhomoserine sulfhydrylase (COG2873; EC 2.5.1.49): SPTER_RS02340 (WP_144348879.1, 428 aa)
- MetE, Methionine synthase II (cobalamin-independent) (COG0620; EC 2.1.1.14): SPTER_RS23780 (WP_144352654.1, 354 aa)
- MetH1, Methionine synthase I (cobalamin-dependent), methyltransferase domain (COG0646; EC 2.1.1.13): SPTER_RS22335 (WP_144352400.1, 791 aa)
- MetH2, Methionine synthase I, cobalamin-binding domain (COG1410; EC 2.1.1.13): SPTER_RS01970 (WP_144348819.1, 266 aa), SPTER_RS04900 (WP_246105487.1, 267 aa), SPTER_RS06780 (WP_144349628.1, 263 aa), SPTER_RS13775 (WP_144350915.1, 267 aa), SPTER_RS14325 (WP_144351016.1, 264 aa), SPTER_RS14940 (WP_144351107.1, 265 aa), SPTER_RS19345 (WP_144351892.1, 265 aa), SPTER_RS22335 (WP_144352400.1, 791 aa)
- MetK, S-adenosylmethionine synthetase (COG0192; EC 2.5.1.6): SPTER_RS02970 (WP_144348987.1, 405 aa), SPTER_RS09905 (WP_144350266.1, 396 aa)
Not found in this genome: MetK2 (COG1812)

Pathway or system: Methionine biosynthesis.
